Organism: Erigeron canadensis
Source: MapMan bin assignment (PLAZA 5.0)

Genes assigned to this bin (2):
- ECA234G0174
- ECA236G4453

MapMan bin: Protein biosynthesis > ribosome biogenesis > small ribosomal subunit (SSU) > SSU proteome > component RPS13
Identifier: 17.1.3.1.14
Parent bin: Protein biosynthesis > ribosome biogenesis > small ribosomal subunit (SSU) > SSU proteome
